Prephenate biosynthesis in Pseudorhodoferax soli

Class: Metabolic intermediate biosynthesis. Proteins placed by automatic annotation (unreviewed entries).

Sub-pathway: prephenate from chorismate
Step 1 of 1: chorismate mutase (EC 5.4.99.5); prephenate dehydratase (EC 4.2.1.51). Genes: DES41_101726 (A0A368Y756)
  chorismate = prephenate [RHEA:13897]
  prephenate + H(+) = 3-phenylpyruvate + CO2 + H2O [RHEA:21648]
